Molybdopterin biosynthesis in Evansella cellulosilytica DSM 2522

Class: Cofactor biosynthesis. Proteins placed by automatic annotation (unreviewed entries).

Member: molybdopterin molybdotransferase (EC 2.10.1.1). Genes: Bcell_2943 (E6TXY1)
  adenylyl-molybdopterin + molybdate = Mo-molybdopterin + AMP + H(+) [RHEA:35047]
Member: GTP 3',8-cyclase (EC 4.1.99.22). Genes: moaA (Bcell_2211, E6U293)
  GTP + AH2 + S-adenosyl-L-methionine = (8S)-3',8-cyclo-7,8-dihydroguanosine 5'-triphosphate + 5'-deoxyadenosine + L-methionine + A + H(+) [RHEA:49576]
Member: cyclic pyranopterin monophosphate synthase (EC 4.6.1.17). Genes: moaC (Bcell_0363, E6TVU0)
  (8S)-3',8-cyclo-7,8-dihydroguanosine 5'-triphosphate = cyclic pyranopterin phosphate + diphosphate [RHEA:49580]
Other members. Genes: Bcell_1336 (E6TTG5), Bcell_2940 (E6TXX8)
